A KEGG organism pathway
Organism: Aegicerorhabdus qinzhovensis (Prokaryotes > Bacteria > other Gammaproteobacteria > Aegicerorhabdus)
Projected from a reference pathway through KEGG orthologs, so not all of it need apply to this organism.
Only part of this genome's gene assignments is listed here.

[Reactions]
L-Aspartate => 4-Phospho-L-aspartate. ATP + L-Aspartate <=> ADP + 4-Phospho-L-aspartate (R00480, EC 2.7.2.4). Catalysed by bifunctional aspartokinase / homoserine dehydrogenase 1: thrA (WDB71_08055).
(2S,4S)-4-Hydroxy-2,3,4,5-tetrahydrodipicolinate => 2,3,4,5-Tetrahydrodipicolinate. 2,3,4,5-Tetrahydrodipicolinate + NAD+ + H2O <=> (2S,4S)-4-Hydroxy-2,3,4,5-tetrahydrodipicolinate + NADH + H+ (R04198, EC 1.17.1.8). Catalysed by 4-hydroxy-tetrahydrodipicolinate reductase: dapB (WDB71_03985).
(2S,4S)-4-Hydroxy-2,3,4,5-tetrahydrodipicolinate => 2,3,4,5-Tetrahydrodipicolinate. 2,3,4,5-Tetrahydrodipicolinate + NADP+ + H2O <=> (2S,4S)-4-Hydroxy-2,3,4,5-tetrahydrodipicolinate + NADPH + H+ (R04199, EC 1.17.1.8). Catalysed by 4-hydroxy-tetrahydrodipicolinate reductase: dapB.

This pathway is Monobactam biosynthesis - Aegicerorhabdus qinzhovensis.
KEGG pathway aqn00261
Class: Metabolism > Biosynthesis of other secondary metabolites
